Hyaluronan biosynthesis in Sula dactylatra

Class: Glycan biosynthesis. Proteins placed by automatic annotation (unreviewed entries).

Member: hyaluronan synthase (EC 2.4.1.212). Genes: Has2 (SULDAC_R06368, A0A851AHD2)
  N-acetyl-beta-D-glucosaminyl-(1->4)-[hyaluronan](n) + UDP-alpha-D-glucuronate = [hyaluronan](n+1) + UDP + H(+) [RHEA:12528]
  [hyaluronan](n) + UDP-N-acetyl-alpha-D-glucosamine = N-acetyl-beta-D-glucosaminyl-(1->4)-[hyaluronan](n) + UDP + H(+) [RHEA:20465]
